Glyoxylate and dicarboxylate metabolism - Waddlia chondrophila
KEGG pathway wch00630
Organism: Waddlia chondrophila (Prokaryotes > Bacteria > Chlamydiota > Waddlia)
Genes are placed on KEGG's reference pathway by orthology. The organism may not use every step.
Class: Metabolism > Carbohydrate metabolism

[Glyoxylate cycle (module M00012, complete in this genome)]
1. Acetyl-CoA + Oxaloacetate <=> Citrate. Citrate + CoA <=> Acetyl-CoA + H2O + Oxaloacetate (R00351, EC 2.3.3.1). Catalysed by citrate synthase: gltA (wcw_1240).
2. Citrate <=> cis-Aconitate. Citrate <=> cis-Aconitate + H2O (R01325, EC 4.2.1.3). Catalysed by aconitate hydratase: acn (wcw_0892).
3. cis-Aconitate <=> Isocitrate. Isocitrate <=> cis-Aconitate + H2O (R01900, EC 4.2.1.3). Catalysed by aconitate hydratase: acn.
4. Isocitrate => Glyoxylate. Isocitrate <=> Succinate + Glyoxylate (R00479, EC 4.1.3.1). Catalysed by isocitrate/methylisocitrate lyase: aceA (wcw_0719).
5. Acetyl-CoA + Glyoxylate <=> (S)-Malate. (S)-Malate + CoA <=> Acetyl-CoA + H2O + Glyoxylate (R00472, EC 2.3.3.9). Catalysed by malate synthase: aceB (wcw_0718).
6. (S)-Malate <=> Oxaloacetate. (S)-Malate + NAD+ <=> Oxaloacetate + NADH + H+ (R00342, EC 1.1.1.37). Catalysed by malate dehydrogenase: mdh (wcw_1241).

[Further reactions]
Acetyl-CoA => Acetoacetyl-CoA. 2 Acetyl-CoA <=> CoA + Acetoacetyl-CoA (R00238, EC 2.3.1.9). Catalysed by acetyl-CoA C-acetyltransferase: wcw_1471.
Hydrogen peroxide => Oxygen. 2 Hydrogen peroxide <=> Oxygen + 2 H2O (R00009, EC 1.11.1.6). Catalysed by catalase: katA (wcw_0655).
Glycine => L-Serine. 5,10-Methylenetetrahydrofolate + Glycine + H2O <=> Tetrahydrofolate + L-Serine (R00945, EC 2.1.2.1). Catalysed by glycine hydroxymethyltransferase: glyA (wcw_1457).
Glycine => Ammonia. Glycine + Tetrahydrofolate + NAD+ <=> 5,10-Methylenetetrahydrofolate + Ammonia + CO2 + NADH + H+ (R01221, EC 1.4.1.27). Catalysed by glycine cleavage system P protein (glycine dehydrogenase) subunit 1: gcvPA (wcw_0265); glycine cleavage system P protein (glycine dehydrogenase) subunit 2: gcvPB (wcw_0266); dihydrolipoyl dehydrogenase: lpdA1 (wcw_0100), lpdA2 (wcw_0999); glycine cleavage system T protein (aminomethyltransferase): gcvT (wcw_0263); glycine cleavage system H protein: gcvH (wcw_0264).
L-Glutamate => L-Glutamine. ATP + L-Glutamate + Ammonia <=> ADP + Orthophosphate + L-Glutamine (R00253, EC 6.3.1.2). Catalysed by glutamine synthetase: glnA (wcw_1377).
D-Glycerate => 2-Phospho-D-glycerate. D-Glycerate + ATP <=> 2-Phospho-D-glycerate + ADP (R08572, EC 2.7.1.165). Catalysed by glycerate 2-kinase: glxK (wcw_0535).
Acetate => Acetyl-CoA. ATP + Acetate + CoA <=> AMP + Diphosphate + Acetyl-CoA (R00235, EC 6.2.1.1). Catalysed by acetyl-CoA synthetase: acs (wcw_1064).

[Compounds on the reference map, across all species]
Oxygen; CO2; Ammonia; Pyruvate; Acetyl-CoA; L-Glutamate; 2-Oxoglutarate; Hydrogen peroxide; Acetate; Oxaloacetate; Glycine; Succinate; Glyoxylate; Formate; L-Glutamine; L-Serine; Succinyl-CoA; Propanoyl-CoA; Glycerone phosphate; Butanoyl-CoA; (S)-Malate; Citrate; Glycolate; Hydroxypyruvate; 3-Phospho-D-glycerate; Oxalate; D-Glycerate; Glycolaldehyde; Isocitrate; Oxalyl-CoA; Acetoacetyl-CoA; cis-Aconitate; meso-Tartaric acid; 2-Phospho-D-glycerate; (S)-Methylmalonyl-CoA; Formyl-CoA; Crotonoyl-CoA; Pentanoyl-CoA; (R,R)-Tartaric acid; Dihydroxyfumarate; 2-Phosphoglycolate; 4-Hydroxy-2-oxoglutarate; 2-Hydroxy-3-oxopropanoate; D-Ribulose 1,5-bisphosphate; (R)-Methylmalonyl-CoA; Ethylene glycol; Mesaconate; 3-Ethylmalate; 3-Oxalomalate; 3-Propylmalate; Formyl phosphate; 2-Hydroxy-3-oxoadipate; 2-Hydroxy-3-oxosuccinate; trans-2,3-Epoxysuccinate; (R)-3-Hydroxybutanoyl-CoA; L-threo-3-Methylaspartate; L-Malyl-CoA; L-erythro-3-Methylmalyl-CoA; 2-Methylfumaryl-CoA; N-Formylderivatives; (2S)-Ethylmalonyl-CoA; (2S)-Methylsuccinyl-CoA; (2R)-Ethylmalonyl-CoA; D-Ribulose 1-phosphate

[Modules complete in this genome]
Glyoxylate cycle (M00012)
Glycine cleavage system (M00621)

[Related pathways]
Glycolysis / Gluconeogenesis; Citrate cycle (TCA cycle); Pentose phosphate pathway; Ascorbate and aldarate metabolism; Fatty acid degradation; Purine metabolism; Alanine, aspartate and glutamate metabolism; Glycine, serine and threonine metabolism; Pyruvate metabolism; Carbon fixation by Calvin cycle; Vitamin B6 metabolism; Nitrogen metabolism
